# Ribosome - Corynebacterium ulcerans 809
KEGG pathway cuc03010
Organism: Corynebacterium ulcerans 809 (Prokaryotes > Bacteria > Actinomycetota > Corynebacterium)
Genes are placed on KEGG's reference pathway by orthology. The organism may not use every step.
Class: Genetic Information Processing > Translation

## Genes
- CULC809_00630: 16S ribosomal RNA [K01977]
- CULC809_01014: 16S ribosomal RNA [K01977]
- CULC809_01767: 16S ribosomal RNA [K01977]
- CULC809_02098: 16S ribosomal RNA [K01977]
- CULC809_00631: 23S ribosomal RNA [K01980]
- CULC809_01015: 23S ribosomal RNA [K01980]
- CULC809_01766: 23S ribosomal RNA [K01980]
- CULC809_02097: 23S ribosomal RNA [K01980]
- CULC809_00632: 5S ribosomal RNA [K01985]
- CULC809_01016: 5S ribosomal RNA [K01985]
- CULC809_01765: 5S ribosomal RNA [K01985]
- CULC809_02096: 5S ribosomal RNA [K01985]
- rpsA (CULC809_00987): 30S ribosomal protein S1 [K02945]
- rpsB (CULC809_01406): 30S ribosomal protein S2 [K02967]
- rpsC (CULC809_00401): 30S ribosomal protein S3 [K02982]
- rpsD (CULC809_00439): 30S ribosomal protein S4 [K02986]
- rpsE (CULC809_00419): 30S ribosomal protein S5 [K02988]
- rpsF (CULC809_02114): 30S ribosomal protein S6 [K02990]
- rpsG (CULC809_00383): 30S ribosomal protein S7 [K02992]
- rpsH (CULC809_00416): 30S ribosomal protein S8 [K02994]
- rpsI (CULC809_00452): 30S ribosomal protein S9 [K02996]
- rpsJ (CULC809_00394): 30S ribosomal protein S10 [K02946]
- rpsK (CULC809_00438): 30S ribosomal protein S11 [K02948]
- rpsL (CULC809_00382): 30S ribosomal protein S12 [K02950]
- rpsM (CULC809_00437): 30S ribosomal protein S13 [K02952]
- rpsN (CULC809_00698): 30S ribosomal protein S14 [K02954]
- rpsO (CULC809_01365): 30S ribosomal protein S15 [K02956]
- rpsP (CULC809_01430): 30S ribosomal protein S16 [K02959]
- rpsQ (CULC809_00404): 30S ribosomal protein S17 [K02961]
- rpsR (CULC809_00697): 30S ribosomal protein S18 [K02963]
- rpsS (CULC809_00399): 30S ribosomal protein S19 [K02965]
- rpsT (CULC809_01650): 30S ribosomal protein S20 [K02968]
- rplA (CULC809_00353): 50S ribosomal protein L1 [K02863]
- rplB (CULC809_00398): 50S ribosomal protein L2 [K02886]
- rplC (CULC809_00395): 50S ribosomal protein L3 [K02906]
- rplD (CULC809_00396): 50S ribosomal protein L4 [K02926]
- rplE (CULC809_00411): 50S ribosomal protein L5 [K02931]
- rplF (CULC809_00417): 50S ribosomal protein L6 [K02933]
- rplI (CULC809_02112): 50S ribosomal protein L9 [K02939]
- rplJ (CULC809_00357): 50S ribosomal protein L10 [K02864]
- rplK (CULC809_00352): 50S ribosomal protein L11 [K02867]
- rplL (CULC809_00358): 50S ribosomal protein L7/L12 [K02935]
- rplM (CULC809_00451): 50S ribosomal protein L13 [K02871]
- rplN (CULC809_00409): 50S ribosomal protein L14 [K02874]
- rplO (CULC809_00421): 50S ribosomal protein L15 [K02876]
- rplP (CULC809_00402): 50S ribosomal protein L16 [K02878]
- rplQ (CULC809_00441): 50S ribosomal protein L17 [K02879]
- rplR (CULC809_00418): 50S ribosomal protein L18 [K02881]
- rplS (CULC809_01423): 50S ribosomal protein L19 [K02884]
- rplT (CULC809_00999): 50S ribosomal protein L20 [K02887]
- rplU (CULC809_01667): 50S ribosomal protein L21 [K02888]
- rplV (CULC809_00400): 50S ribosomal protein L22 [K02890]
- rplW (CULC809_00397): 50S ribosomal protein L23 [K02892]
- rplX (CULC809_00410): 50S ribosomal protein L24 [K02895]
- rplY (CULC809_00745): 50S ribosomal protein L25 [K02897]
- rpmA (CULC809_01666): 50S ribosomal protein L27 [K02899]
- rpmB (CULC809_00700): 50S ribosomal protein L28 [K02902]
- rpmC (CULC809_00403): 50S ribosomal protein L29 [K02904]
- rpmD (CULC809_00420): 50S ribosomal protein L30 [K02907]
- rpmE (CULC809_00701): 50S ribosomal protein L31 [K02909]
- rpmF (CULC809_00702): 50S ribosomal protein L32 [K02911]
- rpmG (CULC809_00699): 50S ribosomal protein L33 [K02913]
- rpmH (CULC809_02198): 50S ribosomal protein L34 [K02914]
- rpmI (CULC809_00998): 50S ribosomal protein L35 [K02916]
- rpmJ (CULC809_01749): 50S ribosomal protein L36 [K02919]
